Galactose metabolism in Thiobacillus denitrificans ATCC 25259

Class: Carbohydrate metabolism. Proteins placed by automatic annotation (unreviewed entries).

Member: UDP-glucose 4-epimerase (EC 5.1.3.2). Genes: Tbd_1774 (Q3SI06)
  UDP-alpha-D-glucose = UDP-alpha-D-galactose [RHEA:22168]
